Pathway: D-Amino acid metabolism - Deinococcus actinosclerus
KEGG pathway dab00470
Organism: Deinococcus actinosclerus (Prokaryotes > Bacteria > Deinococcota > Deinococcus)
Projected from a reference pathway through KEGG orthologs, so not all of it need apply to this organism.
Class: Metabolism > Metabolism of other amino acids

[Reactions]
- L-Alanine <=> D-Alanine (R00401, EC 5.1.1.1). Catalysed by alanine racemase: alr (AUC44_09570).
- D-Alanine => D-Alanyl-D-alanine. ATP + 2 D-Alanine <=> ADP + Orthophosphate + D-Alanyl-D-alanine (R01150, EC 6.3.2.4). Catalysed by D-alanine-D-alanine ligase: AUC44_13185.
- D-Glutamine => D-Glutamate. D-Glutamine + H2O <=> D-Glutamate + Ammonia (R01579, EC 3.5.1.2). Catalysed by phosphoribosylformylglycinamidine synthase subunit PurQ / glutaminase: AUC44_14370.
- D-Glutamate => UDP-N-acetylmuramoyl-L-alanyl-D-glutamate. ATP + UDP-N-acetylmuramoyl-L-alanine + D-Glutamate <=> ADP + Orthophosphate + UDP-N-acetylmuramoyl-L-alanyl-D-glutamate (R02783, EC 6.3.2.9). Catalysed by UDP-N-acetylmuramoylalanine--D-glutamate ligase: AUC44_05670.
- N-Acetyl-D-glutamate <=> N-Acetyl-L-glutamate (R13097, EC 5.1.1.25). Catalysed by L-Ala-D/L-Glu epimerase / N-acetyl-D-glutamate racemase: AUC44_07905, AUC44_10710.
- L-Glutamate <=> D-Glutamate (R00260, EC 5.1.1.3). Catalysed by glutamate racemase: AUC44_01695.
- meso-2,6-Diaminoheptanedioate => L-Lysine. meso-2,6-Diaminoheptanedioate <=> L-Lysine + CO2 (R00451, EC 4.1.1.20). Catalysed by diaminopimelate decarboxylase: AUC44_10965.
